Organism: Denitratisoma oestradiolicum DSM 16959, genome GCF_902813185.1 (Betaproteobacteria); 8 of 16 orthologous groups of one pathway present.

- RpoA, DNA-directed RNA polymerase, alpha subunit/40 kD subunit (COG0202): DENOEST_RS14745 (WP_145770801.1, 327 aa)
- RpoB, DNA-directed RNA polymerase, beta subunit/140 kD subunit (COG0085): DENOEST_RS14910 (WP_145772350.1, 1367 aa)
- RpoC, DNA-directed RNA polymerase, beta' subunit/160 kD subunit (COG0086): DENOEST_RS14905 (WP_145772349.1, 1400 aa)
- RpoD, DNA-directed RNA polymerase, sigma subunit (sigma70/sigma32) (COG0568): DENOEST_RS01360 (WP_145771409.1, 290 aa), DENOEST_RS06165 (WP_145769590.1, 310 aa), DENOEST_RS16625 (WP_232096529.1, 706 aa)
- RpoE, DNA-directed RNA polymerase specialized sigma subunit, sigma24 family (COG1595): DENOEST_RS01815 (WP_145772433.1, 240 aa), DENOEST_RS06910 (WP_145769724.1, 188 aa), DENOEST_RS07770 (WP_145768851.1, 189 aa), DENOEST_RS09370 (WP_145769136.1, 190 aa), DENOEST_RS10445 (WP_145770910.1, 199 aa), DENOEST_RS12800 (WP_145772260.1, 188 aa), DENOEST_RS16760 (WP_145769410.1, 202 aa)
- RpoN, DNA-directed RNA polymerase specialized sigma subunit, sigma54 homolog (COG1508): DENOEST_RS18075 (WP_145770419.1, 478 aa)
- RpoZ, DNA-directed RNA polymerase, subunit K/omega (COG1758): DENOEST_RS16540 (WP_145769369.1, 68 aa)
- FliA, DNA-directed RNA polymerase specialized sigma subunit (COG1191): DENOEST_RS16135 (WP_145769297.1, 254 aa)
Not found in this genome: RpoE (COG3343), RpoEps (COG5503), RpoF (COG1460), RPB5 (COG2012), RPB7 (COG1095), RPB9 (COG1594), RPB11 (COG1761), RPC10 (COG1996)

Pathway or system: RNA polymerase.
